Organism: Zea mays
Source: MapMan bin assignment (PLAZA 5.0)

Component (1):
- LOC103647183 (meiotic nuclear division protein 1 homolog)

Component (1):
LOC100282702

MapMan bin: Cell cycle organisation > mitosis and meiosis > meiotic recombination > DNA strand exchange > HOP2-MND1 presynaptic filament stabilization complex
Identifier: 13.3.5.4.5
Parent bin: Cell cycle organisation > mitosis and meiosis > meiotic recombination > DNA strand exchange
Child terms with annotated genes: Cell cycle organisation > mitosis and meiosis > meiotic recombination > DNA strand exchange > HOP2-MND1 presynaptic filament stabilization complex > component MND1 (1); Cell cycle organisation > mitosis and meiosis > meiotic recombination > DNA strand exchange > HOP2-MND1 presynaptic filament stabilization complex > component HOP2 (1)
